Organism: Pseudomonas orientalis. Proteins placed by automatic annotation (unreviewed entries).

Member: dTDP-4-dehydrorhamnose 3,5-epimerase (EC 5.1.3.13). Genes: SAMN04490197_4044 (A0A1H2GUE7)
  dTDP-4-dehydro-6-deoxy-alpha-D-glucose = dTDP-4-dehydro-beta-L-rhamnose [RHEA:16969]
Member: dTDP-4-dehydrorhamnose reductase (EC 1.1.1.133). Genes: SAMN04490197_3011 (A0A0R2ZZ95), SAMN04490197_4043 (A0A1H2GUH2), SAMN04490197_5533 (A0A1H2I2W4)
  dTDP-beta-L-rhamnose + NADP(+) = dTDP-4-dehydro-beta-L-rhamnose + NADPH + H(+) [RHEA:21796]

Pathway: dTDP-L-rhamnose biosynthesis (carbohydrate biosynthesis) in Pseudomonas orientalis.
